Organism: Eucalyptus grandis
Source: PlantRegMap (part 2 of 5)
Method: promoter scan with the factor's binding motif, no further support

Genes with the motif in their promoter, continued:
Eucgr.H01605, Eucgr.A01630, Eucgr.H01584, Eucgr.J01115, Eucgr.F02799, Eucgr.D02074, Eucgr.H00548, Eucgr.G00787, Eucgr.D02326, Eucgr.B02562, Eucgr.H03787, Eucgr.A01871, Eucgr.E02789, Eucgr.L00253, Eucgr.E00470, Eucgr.B03487, Eucgr.J01375, Eucgr.K02065, Eucgr.L00024, Eucgr.H04258, Eucgr.C00102, Eucgr.D01216, Eucgr.F03194, Eucgr.J00686, Eucgr.A00567,
Eucgr.I01251, Eucgr.E04108, Eucgr.I01130, Eucgr.E03363, Eucgr.E01911, Eucgr.D01704, Eucgr.G03081, Eucgr.G00054, Eucgr.L00833, Eucgr.K03226, Eucgr.F03273, Eucgr.F03138, Eucgr.G03001, Eucgr.I02446, Eucgr.B00756, Eucgr.E01032, Eucgr.D01911, Eucgr.D01155, Eucgr.I02194, Eucgr.J01811, Eucgr.H03169, Eucgr.H04304, Eucgr.K00012, Eucgr.G00769, Eucgr.I01553,
Eucgr.L02094, Eucgr.J01404, Eucgr.F04425, Eucgr.G01738, Eucgr.F00200, Eucgr.F01404, Eucgr.H01943, Eucgr.K01105, Eucgr.I00092, Eucgr.C02681, Eucgr.B00238, Eucgr.D00839, Eucgr.B00592, Eucgr.F00454, Eucgr.G00443, Eucgr.G02715, Eucgr.D00241, Eucgr.J01223, Eucgr.B00627, Eucgr.I00219, Eucgr.A00954, Eucgr.B01414, Eucgr.E00636, Eucgr.B01738, Eucgr.K01962,
Eucgr.I00604, Eucgr.A02311, Eucgr.B03102, Eucgr.I02611, Eucgr.I00054, Eucgr.A02134, Eucgr.B03184, Eucgr.F03546, Eucgr.C04138, Eucgr.A02587, Eucgr.H00738, Eucgr.H04316, Eucgr.G02098, Eucgr.C01905, Eucgr.B02543, Eucgr.D02126, Eucgr.C03775, Eucgr.E00308, Eucgr.F01598, Eucgr.F02353, Eucgr.C00580, Eucgr.G00722, Eucgr.B03198, Eucgr.F02368, Eucgr.E01346,
Eucgr.H05123, Eucgr.B01378, Eucgr.L01541, Eucgr.C02805, Eucgr.K00991, Eucgr.H03318, Eucgr.H04725, Eucgr.B00956, Eucgr.F03610, Eucgr.C03327, Eucgr.C00555, Eucgr.A00983, Eucgr.I00173, Eucgr.G02318, Eucgr.A02231, Eucgr.C02790, Eucgr.L00195, Eucgr.I00050, Eucgr.J01165, Eucgr.B03141, Eucgr.I01502, Eucgr.B03171, Eucgr.F03687, Eucgr.B02875, Eucgr.C00065,
Eucgr.I01046, Eucgr.B02125, Eucgr.K02988, Eucgr.C01400, Eucgr.H04841, Eucgr.D00638, Eucgr.G02156, Eucgr.D00211, Eucgr.A01731, Eucgr.F00093, Eucgr.I00131, Eucgr.L00861, Eucgr.A00838, Eucgr.H00587, Eucgr.D00852, Eucgr.E02846, Eucgr.H02676, Eucgr.I02304, Eucgr.H02254, Eucgr.B02149, Eucgr.J01308, Eucgr.H04836, Eucgr.K01616, Eucgr.I02051, Eucgr.H00141,
Eucgr.F03516, Eucgr.B03230, Eucgr.G02081, Eucgr.I01279, Eucgr.D01605, Eucgr.G01811, Eucgr.C00670, Eucgr.G02368, Eucgr.G02722, Eucgr.H03372, Eucgr.D00123, Eucgr.F01774, Eucgr.H04097, Eucgr.F03161, Eucgr.I00756, Eucgr.G02855, Eucgr.D00428, Eucgr.J03043, Eucgr.F02573, Eucgr.I01934, Eucgr.K01354, Eucgr.H03524, Eucgr.B04010, Eucgr.E01201, Eucgr.E02619,
Eucgr.F03268, Eucgr.A02643, Eucgr.B03339, Eucgr.G00347, Eucgr.J00004, Eucgr.F00138, Eucgr.E00505, Eucgr.L02349, Eucgr.C00817, Eucgr.L00573, Eucgr.C02222, Eucgr.B00746, Eucgr.L02949, Eucgr.I00117, Eucgr.D01830, Eucgr.A02778, Eucgr.K00319, Eucgr.K01061, Eucgr.F01102, Eucgr.J01995, Eucgr.E02883, Eucgr.F01616, Eucgr.G02194, Eucgr.J00675, Eucgr.H00936,
Eucgr.G01207, Eucgr.H02480, Eucgr.E01278, Eucgr.F02192, Eucgr.F04441, Eucgr.E02481, Eucgr.K00286, Eucgr.J01568, Eucgr.I00950, Eucgr.E04062, Eucgr.J01823, Eucgr.B03262, Eucgr.E00548, Eucgr.H03145, Eucgr.E03085, Eucgr.I02703, Eucgr.K03316, Eucgr.E04363, Eucgr.A00926, Eucgr.G01473, Eucgr.B01224, Eucgr.G02571, Eucgr.B00205, Eucgr.B02001, Eucgr.K03580,
Eucgr.B03261, Eucgr.G01015, Eucgr.B03287, Eucgr.F04114, Eucgr.B00580, Eucgr.F02251, Eucgr.J00420, Eucgr.K02550, Eucgr.F04327, Eucgr.H00222, Eucgr.E00744, Eucgr.A02808, Eucgr.F00039, Eucgr.B01386, Eucgr.B03416, Eucgr.H03591, Eucgr.F03276, Eucgr.A01853, Eucgr.C03030, Eucgr.B02933, Eucgr.B03942, Eucgr.A02074, Eucgr.E01326, Eucgr.E01662, Eucgr.H05065,
Eucgr.G02585, Eucgr.G01982, Eucgr.F03704, Eucgr.G01091, Eucgr.D01861, Eucgr.L03554, Eucgr.C03181, Eucgr.I02006, Eucgr.B01310, Eucgr.F02153, Eucgr.L00979, Eucgr.B00638, Eucgr.I00183, Eucgr.E03310, Eucgr.H02898, Eucgr.K02073, Eucgr.F01071, Eucgr.E03124, Eucgr.I00932, Eucgr.G02989, Eucgr.I00056, Eucgr.A02478, Eucgr.C04060, Eucgr.J01046, Eucgr.A00503,
Eucgr.H02527, Eucgr.J00820, Eucgr.G00657, Eucgr.K01460, Eucgr.J02271, Eucgr.F03538, Eucgr.E02447, Eucgr.F02306, Eucgr.G03150, Eucgr.F04093, Eucgr.C02558, Eucgr.F03337, Eucgr.C01189, Eucgr.L00845, Eucgr.C03882, Eucgr.F01554, Eucgr.J02984, Eucgr.F03150, Eucgr.B00158, Eucgr.J00511, Eucgr.H03866, Eucgr.B03986, Eucgr.D01829, Eucgr.A00036, Eucgr.I00728,
Eucgr.H01633, Eucgr.E01094, Eucgr.J02246, Eucgr.I00844, Eucgr.H01571, Eucgr.K01838, Eucgr.B00247, Eucgr.L02668, Eucgr.K02345, Eucgr.H01729, Eucgr.I01131, Eucgr.C00465, Eucgr.G02993, Eucgr.F01646, Eucgr.J01155, Eucgr.F00328, Eucgr.C03363, Eucgr.H01613, Eucgr.I02246, Eucgr.F00497, Eucgr.F03634, Eucgr.B00200, Eucgr.A01950, Eucgr.J00644, Eucgr.G01784,
Eucgr.E04007, Eucgr.I00019, Eucgr.H03373, Eucgr.E01008, Eucgr.E04020, Eucgr.A00615, Eucgr.H03774, Eucgr.L02334, Eucgr.G02181, Eucgr.F01593, Eucgr.J02214, Eucgr.G01350, Eucgr.J02105, Eucgr.H03856, Eucgr.F02785, Eucgr.B01156, Eucgr.F04028, Eucgr.K00939, Eucgr.C01581, Eucgr.A01236, Eucgr.C03329, Eucgr.A02699, Eucgr.K03205, Eucgr.L00863, Eucgr.C03074,
Eucgr.E00434, Eucgr.F00372, Eucgr.H04825, Eucgr.H04891, Eucgr.G02118, Eucgr.D01180, Eucgr.H00944, Eucgr.C04018, Eucgr.A00358, Eucgr.K03581, Eucgr.E02074, Eucgr.E03988, Eucgr.I01561, Eucgr.H04693, Eucgr.H00078, Eucgr.A02294, Eucgr.A00543, Eucgr.B02991, Eucgr.D02458, Eucgr.I01467, Eucgr.B03819, Eucgr.B01968, Eucgr.E00226, Eucgr.F01084, Eucgr.F01187,
Eucgr.H00119, Eucgr.C00623, Eucgr.A02203, Eucgr.L03075, Eucgr.B01149, Eucgr.H04722, Eucgr.D02160, Eucgr.K03183, Eucgr.G01504, Eucgr.L03202, Eucgr.I02313, Eucgr.C01640, Eucgr.F02664, Eucgr.H00483, Eucgr.A00607, Eucgr.B03033, Eucgr.B03041, Eucgr.C02341, Eucgr.E01497, Eucgr.J02817, Eucgr.A00842, Eucgr.C01410, Eucgr.H03663, Eucgr.H02289, Eucgr.B03136,
Eucgr.B00274, Eucgr.E00939, Eucgr.H03597, Eucgr.E03998, Eucgr.C01055, Eucgr.E00726, Eucgr.C00056, Eucgr.E03246, Eucgr.F04341, Eucgr.D02079, Eucgr.H00609, Eucgr.G02159, Eucgr.C01939, Eucgr.B00759, Eucgr.F00412, Eucgr.A02672, Eucgr.B03106, Eucgr.B03833, Eucgr.H02914, Eucgr.E00886, Eucgr.E03114, Eucgr.J00222, Eucgr.K02738, Eucgr.B02435, Eucgr.F02128,
Eucgr.H04786, Eucgr.J02245, Eucgr.K02679, Eucgr.I01530, Eucgr.L01975, Eucgr.K02895, Eucgr.E01341, Eucgr.G01492, Eucgr.C00590, Eucgr.B00766, Eucgr.E02414, Eucgr.H04417, Eucgr.E02431, Eucgr.C03202, Eucgr.G01774, Eucgr.H00413, Eucgr.F04260, Eucgr.C02573, Eucgr.K02908, Eucgr.E00400, Eucgr.F04189, Eucgr.G01020, Eucgr.C02760, Eucgr.C03788, Eucgr.H04815,
Eucgr.I02456, Eucgr.F00351, Eucgr.F02298, Eucgr.L02632, Eucgr.C02757, Eucgr.G02115, Eucgr.H04737, Eucgr.B00534, Eucgr.H05040, Eucgr.J02275, Eucgr.K02998, Eucgr.J02194, Eucgr.F02016, Eucgr.J02583, Eucgr.I00598, Eucgr.H00390, Eucgr.L01336, Eucgr.D02382, Eucgr.E02757, Eucgr.E02109, Eucgr.D01682, Eucgr.B02373, Eucgr.B00089, Eucgr.K01888, Eucgr.A02708,
Eucgr.F02113, Eucgr.J02419, Eucgr.F04431, Eucgr.B01038, Eucgr.A02987, Eucgr.B00356, Eucgr.H04332, Eucgr.F00647, Eucgr.G02010, Eucgr.H01900, Eucgr.B02628, Eucgr.F03845, Eucgr.K00881, Eucgr.H02617, Eucgr.H02931, Eucgr.E04184, Eucgr.D02033, Eucgr.G03056, Eucgr.A01078, Eucgr.C02751, Eucgr.I01228, Eucgr.G00343, Eucgr.L03623, Eucgr.E01705, Eucgr.G02713,
Eucgr.H00189, Eucgr.F04100, Eucgr.J02241, Eucgr.F00187, Eucgr.L02613, Eucgr.K01358, Eucgr.G00559, Eucgr.C03474, Eucgr.H04920, Eucgr.H04473, Eucgr.I00845, Eucgr.E00689, Eucgr.C02482, Eucgr.E04014, Eucgr.J01778, Eucgr.K00410, Eucgr.C01388, Eucgr.L02660, Eucgr.B00094, Eucgr.E02852, Eucgr.L00710, Eucgr.A00530, Eucgr.B01818, Eucgr.G02049, Eucgr.E02291,
Eucgr.K02914, Eucgr.G03102, Eucgr.G01459, Eucgr.J01026, Eucgr.D02591, Eucgr.K00928, Eucgr.G01902, Eucgr.F00399, Eucgr.I02018, Eucgr.K02575, Eucgr.J02160, Eucgr.H00477, Eucgr.G01903, Eucgr.J00583, Eucgr.K02990, Eucgr.H00350, Eucgr.K02359, Eucgr.D02121, Eucgr.B03254, Eucgr.L02745, Eucgr.H03567, Eucgr.J01339, Eucgr.C01381, Eucgr.C02094, Eucgr.E03595,
Eucgr.J01904, Eucgr.I01778, Eucgr.H01932, Eucgr.B00399, Eucgr.H00137, Eucgr.I01726, Eucgr.C03567, Eucgr.A01979, Eucgr.C04047, Eucgr.H00392, Eucgr.D02085, Eucgr.C02511, Eucgr.A01409, Eucgr.B02770, Eucgr.C00397, Eucgr.B02066, Eucgr.H03537, Eucgr.G02465, Eucgr.G02183, Eucgr.J00277, Eucgr.D00708, Eucgr.K02798, Eucgr.B03029, Eucgr.G01602, Eucgr.C01396,
Eucgr.K03474, Eucgr.K02265, Eucgr.I01557, Eucgr.G02636, Eucgr.H01278, Eucgr.F03404, Eucgr.H02642, Eucgr.B02683, Eucgr.C02770, Eucgr.F00222, Eucgr.B01452, Eucgr.C01224, Eucgr.C02458, Eucgr.F02003, Eucgr.L02776, Eucgr.A02743, Eucgr.J00695, Eucgr.K01136, Eucgr.J01267, Eucgr.B01091, Eucgr.J01565, Eucgr.E03017, Eucgr.H03143, Eucgr.B02891, Eucgr.H04349,
Eucgr.D01946, Eucgr.F03691, Eucgr.C01017, Eucgr.A00872, Eucgr.D00406, Eucgr.K00726, Eucgr.A02707, Eucgr.E01937, Eucgr.F00122, Eucgr.E02205, Eucgr.C00355, Eucgr.L01789, Eucgr.C01171, Eucgr.K02773, Eucgr.K01009, Eucgr.H02548, Eucgr.J03059, Eucgr.B03207, Eucgr.H02719, Eucgr.E00293, Eucgr.D01003, Eucgr.E00474, Eucgr.L01349, Eucgr.C00396, Eucgr.J00395,
Eucgr.E00118, Eucgr.K03201, Eucgr.A02426, Eucgr.C00400, Eucgr.F01628, Eucgr.A00199, Eucgr.B02697, Eucgr.A02949, Eucgr.I02375, Eucgr.F02846, Eucgr.B01257, Eucgr.A01296, Eucgr.A01345, Eucgr.C00881, Eucgr.F02862, Eucgr.E03997, Eucgr.B00260, Eucgr.A00552, Eucgr.A01343, Eucgr.A02594, Eucgr.F03078, Eucgr.D01138, Eucgr.H04584, Eucgr.H00404, Eucgr.J00935,
Eucgr.C01942, Eucgr.F00338, Eucgr.D00303, Eucgr.H01433, Eucgr.F02877, Eucgr.E00785, Eucgr.J01791, Eucgr.I02779, Eucgr.B03811, Eucgr.I01887, Eucgr.G02985, Eucgr.E00262, Eucgr.G01706, Eucgr.B03496, Eucgr.H01260, Eucgr.J02978, Eucgr.J02850, Eucgr.F04095, Eucgr.H04542, Eucgr.A00557, Eucgr.E00227, Eucgr.I02347, Eucgr.B02350, Eucgr.E02999, Eucgr.J00315,
Eucgr.B00113, Eucgr.F00628, Eucgr.D02038, Eucgr.A00828, Eucgr.E01310, Eucgr.F01853, Eucgr.C04263, Eucgr.H01465, Eucgr.H02623, Eucgr.J00278, Eucgr.I02670, Eucgr.F02498, Eucgr.J03028, Eucgr.B03666, Eucgr.G01368, Eucgr.B02665, Eucgr.B00812, Eucgr.K03533, Eucgr.K02983, Eucgr.L03307, Eucgr.J02498, Eucgr.E04355, Eucgr.I01308, Eucgr.E03952, Eucgr.C01267,
Eucgr.H01563, Eucgr.H02407, Eucgr.H05062, Eucgr.F03992, Eucgr.L03383, Eucgr.F00403, Eucgr.G00316, Eucgr.H03971, Eucgr.K03177, Eucgr.L02245, Eucgr.I02582, Eucgr.H04482, Eucgr.H03877, Eucgr.H00643, Eucgr.C00601, Eucgr.F04461, Eucgr.I00214, Eucgr.K00224, Eucgr.J00670, Eucgr.I01191, Eucgr.I01692, Eucgr.E02263, Eucgr.K03280, Eucgr.A00835, Eucgr.C03673,
Eucgr.C01419, Eucgr.L03323, Eucgr.F03105, Eucgr.H05108, Eucgr.J02702, Eucgr.D02381, Eucgr.K00270, Eucgr.C04008, Eucgr.K02102, Eucgr.E02654, Eucgr.F03261, Eucgr.E00047, Eucgr.C03470, Eucgr.D00085, Eucgr.F01477, Eucgr.C02462, Eucgr.B00170, Eucgr.F03791, Eucgr.A00896, Eucgr.G03186, Eucgr.D01199, Eucgr.J01540, Eucgr.K00109, Eucgr.I00217, Eucgr.E03046,
Eucgr.L01381, Eucgr.C03800, Eucgr.B02012, Eucgr.B01111, Eucgr.C01659, Eucgr.D00694, Eucgr.J02253, Eucgr.A01326, Eucgr.I02488, Eucgr.B02663, Eucgr.G00818, Eucgr.G02379, Eucgr.K00797, Eucgr.I01419, Eucgr.J00411, Eucgr.J00224, Eucgr.K01511, Eucgr.D00959, Eucgr.I01596, Eucgr.A02195, Eucgr.C02936, Eucgr.F02367, Eucgr.D02376, Eucgr.G01785, Eucgr.G01054,
Eucgr.I00067, Eucgr.I00674, Eucgr.J03024, Eucgr.E01368, Eucgr.B01130, Eucgr.C02177, Eucgr.G01004, Eucgr.A02464, Eucgr.D01714, Eucgr.C00604, Eucgr.E02496, Eucgr.B02389, Eucgr.L02910, Eucgr.C00539, Eucgr.B01909, Eucgr.A00498, Eucgr.C03264, Eucgr.D01848, Eucgr.H04007, Eucgr.G01011, Eucgr.L00872, Eucgr.H04990, Eucgr.D00205, Eucgr.E03445, Eucgr.J02754,
Eucgr.K01975, Eucgr.F01206, Eucgr.H04448, Eucgr.B02718, Eucgr.J00388, Eucgr.G02559, Eucgr.L01714, Eucgr.K03571, Eucgr.G03225, Eucgr.I00359, Eucgr.K02126, Eucgr.G02237, Eucgr.C04252, Eucgr.K02370, Eucgr.L03421, Eucgr.J02150, Eucgr.F00778, Eucgr.L01821, Eucgr.A02250, Eucgr.D00740, Eucgr.C01687, Eucgr.H04719, Eucgr.J02299, Eucgr.B02602, Eucgr.B02102,
Eucgr.E00488, Eucgr.B02456, Eucgr.D00319, Eucgr.F00301, Eucgr.A02139, Eucgr.J02336, Eucgr.A02014, Eucgr.B02032, Eucgr.D02644, Eucgr.C01488, Eucgr.G01634, Eucgr.K01336, Eucgr.H01110, Eucgr.C02016, Eucgr.L02859, Eucgr.A02611, Eucgr.K02399, Eucgr.K00264, Eucgr.K03321, Eucgr.G01245, Eucgr.D00683, Eucgr.H01037, Eucgr.F04267, Eucgr.B00090, Eucgr.C01159,
Eucgr.C01564, Eucgr.F04016, Eucgr.L00310, Eucgr.B00224, Eucgr.B02127, Eucgr.J01171, Eucgr.J00594, Eucgr.F00902, Eucgr.L03194, Eucgr.J00575, Eucgr.J02391, Eucgr.C02186, Eucgr.E03822, Eucgr.F03465, Eucgr.G02723, Eucgr.A02267, Eucgr.E02864, Eucgr.E01422, Eucgr.B01588, Eucgr.J02193, Eucgr.F00170, Eucgr.E00594, Eucgr.G01907, Eucgr.B03975, Eucgr.K00612,
Eucgr.I01283, Eucgr.I01931, Eucgr.K01392, Eucgr.F02730, Eucgr.C01647, Eucgr.C00286, Eucgr.A01785, Eucgr.K00281, Eucgr.B00479, Eucgr.K00113, Eucgr.J02429, Eucgr.E03840, Eucgr.H01331, Eucgr.D01323, Eucgr.F03962, Eucgr.H02409, Eucgr.L00174, Eucgr.A00691, Eucgr.C02590, Eucgr.L03163, Eucgr.A01440, Eucgr.F03199, Eucgr.F03748, Eucgr.F00436, Eucgr.C03826,
Eucgr.B00034, Eucgr.A01348, Eucgr.G00639, Eucgr.I00855, Eucgr.J01194, Eucgr.H02691, Eucgr.I01956, Eucgr.J01792, Eucgr.B00518, Eucgr.B00586, Eucgr.F03244, Eucgr.E00335, Eucgr.K02283, Eucgr.J02950, Eucgr.J02392, Eucgr.A01958, Eucgr.H01616, Eucgr.B02556, Eucgr.I01882, Eucgr.J00317, Eucgr.E02018, Eucgr.L02138, Eucgr.L01748, Eucgr.A01794, Eucgr.L00974,
Eucgr.B01133, Eucgr.B00769, Eucgr.C00637, Eucgr.J00657, Eucgr.G01123, Eucgr.I00435, Eucgr.H02272, Eucgr.F03107, Eucgr.D02003, Eucgr.K02306, Eucgr.H00184, Eucgr.H00748, Eucgr.C01510, Eucgr.K01434, Eucgr.I01325, Eucgr.H00205, Eucgr.I01785, Eucgr.H01930, Eucgr.B03913, Eucgr.H01971, Eucgr.G02513, Eucgr.H00791, Eucgr.L02591, Eucgr.B01330, Eucgr.I00342,
Eucgr.H04375, Eucgr.K01272, Eucgr.G00809, Eucgr.H00282, Eucgr.J01999, Eucgr.F03771, Eucgr.A02759, Eucgr.L02787, Eucgr.I02619, Eucgr.F03614, Eucgr.B00249, Eucgr.D02474, Eucgr.D00032, Eucgr.C01726, Eucgr.G00488, Eucgr.C00277, Eucgr.I02415, Eucgr.A02041, Eucgr.G00786, Eucgr.J00862, Eucgr.H04522, Eucgr.E00093, Eucgr.F03318, Eucgr.F03482, Eucgr.G02689,
Eucgr.A00102, Eucgr.L00876, Eucgr.B01032, Eucgr.K03311, Eucgr.K01806, Eucgr.F01978, Eucgr.F02160, Eucgr.K03390, Eucgr.H05103, Eucgr.A02593, Eucgr.J03202, Eucgr.G01840, Eucgr.G02364, Eucgr.F01708, Eucgr.E01079, Eucgr.E04060, Eucgr.I02526, Eucgr.I00789, Eucgr.H03368, Eucgr.C02753, Eucgr.H00146, Eucgr.K00061, Eucgr.A00375, Eucgr.G03322, Eucgr.B00835,
Eucgr.D01749, Eucgr.C02134, Eucgr.C02680, Eucgr.C02168, Eucgr.J00896, Eucgr.B00082, Eucgr.D02386, Eucgr.J00790, Eucgr.C02410, Eucgr.B00567, Eucgr.H03855, Eucgr.A01767, Eucgr.K02368, Eucgr.C01536, Eucgr.A01097, Eucgr.F02954, Eucgr.K00331, Eucgr.G02830, Eucgr.B01634, Eucgr.F04137, Eucgr.K01865, Eucgr.L03417, Eucgr.L03131, Eucgr.H00090, Eucgr.K00692,
Eucgr.H04317, Eucgr.C03197, Eucgr.D01039, Eucgr.A00969, Eucgr.C00069, Eucgr.C02663, Eucgr.F03031, Eucgr.A01091, Eucgr.E03222, Eucgr.E04176, Eucgr.G02323, Eucgr.G00728, Eucgr.C02604, Eucgr.D02213, Eucgr.C00216, Eucgr.B03265, Eucgr.F01532, Eucgr.C00180, Eucgr.B02467, Eucgr.F00420, Eucgr.I00521, Eucgr.F02847, Eucgr.K01644, Eucgr.F02577, Eucgr.H03019,
Eucgr.B03386, Eucgr.E01518, Eucgr.G03365, Eucgr.K02701, Eucgr.I00139, Eucgr.A01544, Eucgr.K00069, Eucgr.G03092, Eucgr.I02164, Eucgr.J00323, Eucgr.A02866, Eucgr.F02223, Eucgr.B03606, Eucgr.L01468, Eucgr.D02437, Eucgr.I00361, Eucgr.B03253, Eucgr.C02774, Eucgr.E03831, Eucgr.E03287, Eucgr.F00702, Eucgr.A02318, Eucgr.B00712, Eucgr.G03065, Eucgr.G02641,
Eucgr.D02237, Eucgr.C01233, Eucgr.I00254, Eucgr.E00424, Eucgr.B01824, Eucgr.B03277, Eucgr.F00482, Eucgr.D00388, Eucgr.G01348, Eucgr.G01624, Eucgr.F03646, Eucgr.G00367, Eucgr.F02761, Eucgr.I01174, Eucgr.K03270, Eucgr.E03884, Eucgr.H00594, Eucgr.F00083, Eucgr.D02155, Eucgr.K01152, Eucgr.D01355, Eucgr.A01195, Eucgr.J00903, Eucgr.J03197, Eucgr.C00663,
Eucgr.I02508, Eucgr.J02662, Eucgr.K01579, Eucgr.L02761, Eucgr.K02139, Eucgr.H02501, Eucgr.K00154, Eucgr.C03364, Eucgr.D00701, Eucgr.A02370, Eucgr.F04398, Eucgr.H00679, Eucgr.B02383, Eucgr.A01583, Eucgr.I01276, Eucgr.B01999, Eucgr.C00068, Eucgr.A00610, Eucgr.F02459, Eucgr.K01077, Eucgr.C01057, Eucgr.E03920, Eucgr.E00829, Eucgr.L03242, Eucgr.D00597,
Eucgr.A00215, Eucgr.B00053, Eucgr.G02935, Eucgr.F00135, Eucgr.F02183, Eucgr.C02554, Eucgr.F01299, Eucgr.K00924, Eucgr.B02573, Eucgr.C02375, Eucgr.B02459, Eucgr.J00413, Eucgr.F00102, Eucgr.I00022, Eucgr.A01244, Eucgr.A00601, Eucgr.A02549, Eucgr.G03341, Eucgr.J00578, Eucgr.E02988, Eucgr.C01056, Eucgr.H04666, Eucgr.G03410, Eucgr.I02616, Eucgr.I00659,
Eucgr.C01015, Eucgr.G01122, Eucgr.A01480, Eucgr.D01788, Eucgr.L02519, Eucgr.E01084, Eucgr.B02563, Eucgr.D02450, Eucgr.J00787, Eucgr.C02924, Eucgr.F00110, Eucgr.K02412, Eucgr.L00342, Eucgr.I02439, Eucgr.I02108, Eucgr.F02417, Eucgr.C00394, Eucgr.L03585, Eucgr.I02712, Eucgr.H03396, Eucgr.G01308, Eucgr.I00265, Eucgr.H04609, Eucgr.E01357, Eucgr.J02434,
Eucgr.H03925, Eucgr.B01151, Eucgr.E03284, Eucgr.C01271, Eucgr.G02366, Eucgr.K00137, Eucgr.H01469, Eucgr.F00819, Eucgr.F02802, Eucgr.I01653, Eucgr.J01609, Eucgr.E03855, Eucgr.J00991, Eucgr.K01431, Eucgr.A02043, Eucgr.B03285, Eucgr.B00749, Eucgr.F03689, Eucgr.H02551, Eucgr.I00652, Eucgr.J00969, Eucgr.E02936, Eucgr.A01753, Eucgr.A02491, Eucgr.E01844,
Eucgr.D01364, Eucgr.I02216, Eucgr.K01237, Eucgr.K01750, Eucgr.G02514, Eucgr.I02464, Eucgr.J02878, Eucgr.B04009, Eucgr.J00156, Eucgr.H03331, Eucgr.H02729, Eucgr.C02783, Eucgr.G03409, Eucgr.I00381, Eucgr.C03986, Eucgr.C00119, Eucgr.B00313, Eucgr.B03981, Eucgr.I01694, Eucgr.E03220, Eucgr.E02701, Eucgr.A01813, Eucgr.D02477, Eucgr.F01030, Eucgr.A01261,
Eucgr.J00230, Eucgr.J00544, Eucgr.I00315, Eucgr.L01312, Eucgr.I00668, Eucgr.I00007, Eucgr.A02719, Eucgr.I01018, Eucgr.I02434, Eucgr.A00743, Eucgr.K02274, Eucgr.L02704, Eucgr.L01026, Eucgr.D00446, Eucgr.D01925, Eucgr.K03401, Eucgr.L03275, Eucgr.J00375, Eucgr.H01991, Eucgr.E03385, Eucgr.D00490, Eucgr.H03738, Eucgr.D01789, Eucgr.L01178, Eucgr.L01356,
Eucgr.A00645, Eucgr.G02484, Eucgr.K02357, Eucgr.F01080, Eucgr.H01513, Eucgr.I01885, Eucgr.E02801, Eucgr.F00728, Eucgr.J02353, Eucgr.I00673, Eucgr.J02387, Eucgr.L03045, Eucgr.A02919, Eucgr.G03224, Eucgr.G00181, Eucgr.E01215, Eucgr.I01087, Eucgr.C03104, Eucgr.F02686, Eucgr.G02342, Eucgr.L02768, Eucgr.G03134, Eucgr.J02781, Eucgr.B01486, Eucgr.I02181,
Eucgr.B03344, Eucgr.L00633, Eucgr.F00922, Eucgr.L01604, Eucgr.I01475, Eucgr.F04382, Eucgr.F00140, Eucgr.I02803, Eucgr.F00146, Eucgr.D01901, Eucgr.C04170, Eucgr.K01312, Eucgr.L01809, Eucgr.K03195, Eucgr.H03542, Eucgr.J01136, Eucgr.K01247, Eucgr.B01115, Eucgr.H02227, Eucgr.J01075, Eucgr.G03239, Eucgr.A02804, Eucgr.E00663, Eucgr.G02066, Eucgr.I01648,
Eucgr.B00177, Eucgr.K00141, Eucgr.H02212, Eucgr.K03562, Eucgr.K01546, Eucgr.A01547, Eucgr.H01784, Eucgr.E04037, Eucgr.A02265, Eucgr.E02477, Eucgr.H03667, Eucgr.J01372, Eucgr.J03060, Eucgr.L02158, Eucgr.H01121, Eucgr.C00950, Eucgr.C00209, Eucgr.K02783, Eucgr.A00211, Eucgr.G02286, Eucgr.A02077, Eucgr.E03352, Eucgr.J00153, Eucgr.C03421, Eucgr.G01117,
Eucgr.H02304, Eucgr.E00119, Eucgr.B00282, Eucgr.H03536, Eucgr.H04776, Eucgr.E04180, Eucgr.H00755, Eucgr.C01917, Eucgr.H02902, Eucgr.G03281, Eucgr.A02437, Eucgr.D01166, Eucgr.I00447, Eucgr.C02671, Eucgr.I01993, Eucgr.C00077, Eucgr.I01620, Eucgr.B00054, Eucgr.H03230, Eucgr.D00116, Eucgr.D01359, Eucgr.G03188, Eucgr.L01987, Eucgr.L01362, Eucgr.L00973,
Eucgr.H00640, Eucgr.C01644, Eucgr.D02468, Eucgr.F01069, Eucgr.H04257, Eucgr.I00422, Eucgr.L03617, Eucgr.L03148, Eucgr.A01606, Eucgr.D01680, Eucgr.I01943, Eucgr.F02646, Eucgr.H01193, Eucgr.B01048, Eucgr.C01284, Eucgr.C03561, Eucgr.F01843, Eucgr.D01519, Eucgr.L01293, Eucgr.D00314, Eucgr.J00612, Eucgr.H00730, Eucgr.A01573, Eucgr.G01983, Eucgr.F01438,
Eucgr.I02376, Eucgr.D02018, Eucgr.I00325, Eucgr.H02474, Eucgr.K01086, Eucgr.E02673, Eucgr.K00079, Eucgr.D00589, Eucgr.A01727, Eucgr.C03486, Eucgr.G01917, Eucgr.A00648, Eucgr.D02227, Eucgr.D02109, Eucgr.C01969, Eucgr.C04384, Eucgr.E02541, Eucgr.C01807, Eucgr.A02161, Eucgr.B03754, Eucgr.K00798, Eucgr.L01487, Eucgr.E00841, Eucgr.K00503, Eucgr.B01052,
Eucgr.H04226, Eucgr.B00124, Eucgr.J00639, Eucgr.H00114, Eucgr.I02228, Eucgr.L03268, Eucgr.L00189, Eucgr.H03158, Eucgr.H00443, Eucgr.D00356, Eucgr.K00960, Eucgr.B00365, Eucgr.A02003, Eucgr.E04059, Eucgr.G03258, Eucgr.E00385, Eucgr.E01962, Eucgr.A02763, Eucgr.E00975, Eucgr.A01740, Eucgr.H03042, Eucgr.C04004, Eucgr.K02027, Eucgr.H04148, Eucgr.H04208,
Eucgr.G02967, Eucgr.J01091, Eucgr.A01926, Eucgr.I00255, Eucgr.L00266, Eucgr.A00735, Eucgr.C02570, Eucgr.F00155, Eucgr.C00296, Eucgr.K00044, Eucgr.J01439, Eucgr.F00762, Eucgr.E00603, Eucgr.B00275, Eucgr.B00377, Eucgr.K00067, Eucgr.D00348, Eucgr.D01129, Eucgr.B00771, Eucgr.I02339, Eucgr.A01946, Eucgr.A01709, Eucgr.I02609, Eucgr.J00641, Eucgr.J02016,
Eucgr.I00411, Eucgr.E01631, Eucgr.L01528, Eucgr.F02320, Eucgr.B00095, Eucgr.L02165, Eucgr.H01034, Eucgr.K01311, Eucgr.D02643, Eucgr.B04027, Eucgr.H04842, Eucgr.H02969, Eucgr.B03356, Eucgr.A00624, Eucgr.G02934, Eucgr.F00343, Eucgr.K00909, Eucgr.C01701, Eucgr.H01030, Eucgr.J00926, Eucgr.L02867, Eucgr.B03429, Eucgr.I02521, Eucgr.I01871, Eucgr.C02534,
Eucgr.C02744, Eucgr.B03786, Eucgr.H02606, Eucgr.H04661, Eucgr.E01780, Eucgr.B01102, Eucgr.E03460, Eucgr.E00144, Eucgr.B00031, Eucgr.H02940, Eucgr.G02811, Eucgr.E01498, Eucgr.B03263, Eucgr.K01534, Eucgr.F02975, Eucgr.H02120, Eucgr.K01058, Eucgr.I00321, Eucgr.I01105, Eucgr.A01153, Eucgr.C01064, Eucgr.A01178, Eucgr.D01222, Eucgr.K01542, Eucgr.J00927,
Eucgr.E01685, Eucgr.E00288, Eucgr.F00602, Eucgr.G01113, Eucgr.F01100, Eucgr.C01653, Eucgr.F00362, Eucgr.B00520, Eucgr.H02047, Eucgr.E02459, Eucgr.E04321, Eucgr.F02039, Eucgr.H02776, Eucgr.J03138, Eucgr.I02525, Eucgr.G02228, Eucgr.H01091, Eucgr.L01104, Eucgr.D01303, Eucgr.I01725, Eucgr.E00180, Eucgr.D01996, Eucgr.F01762, Eucgr.I00720, Eucgr.L03595,
Eucgr.J00535, Eucgr.H01346, Eucgr.J01164, Eucgr.F03462, Eucgr.D01888, Eucgr.B03003, Eucgr.K00941, Eucgr.J00176, Eucgr.F02631, Eucgr.D02489, Eucgr.I02300, Eucgr.C02104, Eucgr.A00397, Eucgr.B02313, Eucgr.A02516, Eucgr.G02387, Eucgr.C00967, Eucgr.L02948, Eucgr.G00845, Eucgr.B02249, Eucgr.F02319, Eucgr.L00615, Eucgr.F02979, Eucgr.F03216, Eucgr.C02829,
Eucgr.C00859, Eucgr.A02728, Eucgr.D02247, Eucgr.G02915, Eucgr.C03071, Eucgr.C01259, Eucgr.E03437, Eucgr.K02752, Eucgr.H01114, Eucgr.G02196, Eucgr.G02960, Eucgr.I02564, Eucgr.G02981, Eucgr.K03238, Eucgr.B01356, Eucgr.A02440, Eucgr.E01615, Eucgr.I02534, Eucgr.B03086, Eucgr.H04928, Eucgr.J01427, Eucgr.G02791, Eucgr.J01386, Eucgr.J02856, Eucgr.H01824,
Eucgr.B03979, Eucgr.L02072, Eucgr.B03431, Eucgr.D02219, Eucgr.H04600, Eucgr.A00875, Eucgr.K00426, Eucgr.E04320, Eucgr.I01221, Eucgr.A02546, Eucgr.I00753, Eucgr.J01749, Eucgr.D02202, Eucgr.F01611, Eucgr.J02061, Eucgr.A00599, Eucgr.K03301, Eucgr.J02920, Eucgr.H02908, Eucgr.A00844, Eucgr.A01799, Eucgr.G02149, Eucgr.H03496, Eucgr.H00204, Eucgr.B02576,
Eucgr.J00394, Eucgr.J01466, Eucgr.L02271, Eucgr.F02797, Eucgr.K01541, Eucgr.E01760, Eucgr.G02478, Eucgr.I00111, Eucgr.G01497, Eucgr.J00019, Eucgr.E02114, Eucgr.A01831, Eucgr.A01560, Eucgr.E03432, Eucgr.G00427, Eucgr.B03051, Eucgr.H00457, Eucgr.B03233, Eucgr.G02351, Eucgr.J02968, Eucgr.J02421, Eucgr.D02188, Eucgr.G00189, Eucgr.G00379, Eucgr.F04479,
Eucgr.L02857, Eucgr.E02273, Eucgr.B00305, Eucgr.E03041, Eucgr.J00319, Eucgr.G00778, Eucgr.J03054, Eucgr.G01938, Eucgr.I00517, Eucgr.K01372, Eucgr.A01842, Eucgr.L01093, Eucgr.D01220, Eucgr.G00666, Eucgr.L00743, Eucgr.E03995, Eucgr.J03141, Eucgr.C02993, Eucgr.B03214, Eucgr.F04074, Eucgr.H03356, Eucgr.K03050, Eucgr.J01624, Eucgr.J03069, Eucgr.C02136,
Eucgr.J01189, Eucgr.K01313, Eucgr.I02710, Eucgr.B01162, Eucgr.H01332, Eucgr.B02169, Eucgr.J00626, Eucgr.D01167, Eucgr.E03216, Eucgr.C01313, Eucgr.F03512, Eucgr.H04319, Eucgr.I01834, Eucgr.K02185, Eucgr.D01369, Eucgr.J00950, Eucgr.G02468, Eucgr.A01975, Eucgr.D00249, Eucgr.B01951, Eucgr.B03143, Eucgr.L00796, Eucgr.H01547, Eucgr.E04051, Eucgr.H03714,
Eucgr.C01451, Eucgr.L01881, Eucgr.H03228, Eucgr.C02431, Eucgr.H00752, Eucgr.I02662, Eucgr.A00725, Eucgr.G02813, Eucgr.I01180, Eucgr.A00793, Eucgr.G00433, Eucgr.F00645, Eucgr.C02666, Eucgr.G02211, Eucgr.J01844, Eucgr.E01577, Eucgr.H02789, Eucgr.F00445, Eucgr.B03880, Eucgr.C03195, Eucgr.B00877, Eucgr.G01067, Eucgr.F04399, Eucgr.J01752, Eucgr.I02632,
Eucgr.L01678, Eucgr.I01289, Eucgr.H02692, Eucgr.A01478, Eucgr.H01083, Eucgr.C01694, Eucgr.G01632, Eucgr.D01093, Eucgr.B03908, Eucgr.L00742, Eucgr.E03413, Eucgr.H03445, Eucgr.E00526, Eucgr.F03956, Eucgr.B03630, Eucgr.H01683, Eucgr.D02566, Eucgr.D01687, Eucgr.J00297, Eucgr.G03280, Eucgr.C01334, Eucgr.G03079, Eucgr.H03229, Eucgr.D02215, Eucgr.B03578,
Eucgr.L00533, Eucgr.F01625, Eucgr.B03538, Eucgr.E00263, Eucgr.L02838, Eucgr.B00066, Eucgr.H01355, Eucgr.I00201, Eucgr.C00952, Eucgr.G02767, Eucgr.H00573, Eucgr.C02778, Eucgr.H03593, Eucgr.H03408, Eucgr.I02272, Eucgr.G01572, Eucgr.I02485, Eucgr.C01740, Eucgr.L01433, Eucgr.B03834, Eucgr.I02082, Eucgr.J00742, Eucgr.C00818, Eucgr.B00907, Eucgr.H00374,
Eucgr.E01803, Eucgr.B03602, Eucgr.J00106, Eucgr.D00288, Eucgr.I01755, Eucgr.C00861, Eucgr.C01264, Eucgr.I01765, Eucgr.C03239, Eucgr.D00300, Eucgr.E01165, Eucgr.A02433, Eucgr.F03749, Eucgr.K00518, Eucgr.J02127, Eucgr.L02250, Eucgr.J01608, Eucgr.A02773, Eucgr.E03620, Eucgr.I02383, Eucgr.I02793, Eucgr.H03027, Eucgr.G02163, Eucgr.G02737, Eucgr.J02305,
Eucgr.G00076, Eucgr.H02543, Eucgr.J02618, Eucgr.D00430, Eucgr.B00705, Eucgr.E04028, Eucgr.C02101, Eucgr.F03907, Eucgr.F01153, Eucgr.I01240, Eucgr.G02772, Eucgr.B01002, Eucgr.A02653, Eucgr.F01502, Eucgr.A00095, Eucgr.H00933, Eucgr.E00380, Eucgr.A02570, Eucgr.J01215, Eucgr.E02009, Eucgr.I02511, Eucgr.K01362, Eucgr.A00632, Eucgr.L00781, Eucgr.F02499,
Eucgr.H00916, Eucgr.F01367, Eucgr.C02333, Eucgr.K00456, Eucgr.F00737, Eucgr.G02036, Eucgr.J01725, Eucgr.L01450, Eucgr.A00706, Eucgr.C02546, Eucgr.H04407, Eucgr.J01140, Eucgr.I01946, Eucgr.H03090, Eucgr.B03966, Eucgr.I00482, Eucgr.C02156, Eucgr.C02322, Eucgr.F03797, Eucgr.L00343, Eucgr.C03262, Eucgr.F01876, Eucgr.C02416, Eucgr.C03187, Eucgr.E01069,
Eucgr.J01077, Eucgr.E04068, Eucgr.A01029, Eucgr.F01733, Eucgr.H03411, Eucgr.C03843, Eucgr.E02909, Eucgr.F00552, Eucgr.F00090, Eucgr.I01927, Eucgr.D01113, Eucgr.J02976, Eucgr.J03153, Eucgr.B01859, Eucgr.C00558, Eucgr.E02054, Eucgr.I00651, Eucgr.F04102, Eucgr.E03917, Eucgr.H04127, Eucgr.C04220, Eucgr.H00409, Eucgr.H02880, Eucgr.E03795, Eucgr.H04675,
Eucgr.E00302, Eucgr.E01205, Eucgr.F01576, Eucgr.G00971, Eucgr.A01449, Eucgr.D01802, Eucgr.F02589, Eucgr.L01971, Eucgr.L03638, Eucgr.I01335, Eucgr.J01909, Eucgr.K03266, Eucgr.J01037, Eucgr.E00006, Eucgr.H02535, Eucgr.K01683, Eucgr.L00826, Eucgr.E02787, Eucgr.L00994, Eucgr.B03369, Eucgr.L00737, Eucgr.J02934, Eucgr.C00377, Eucgr.C00725, Eucgr.B02431,
Eucgr.D02305, Eucgr.H01530, Eucgr.F02379, Eucgr.C00674, Eucgr.K02547, Eucgr.E04106, Eucgr.C02489, Eucgr.E00591, Eucgr.J00733, Eucgr.L00548, Eucgr.H03950, Eucgr.E02814, Eucgr.E01731, Eucgr.F00378, Eucgr.B01757, Eucgr.G01978, Eucgr.K02733, Eucgr.H04192, Eucgr.I01708, Eucgr.C01854, Eucgr.C01734, Eucgr.G03030, Eucgr.B03968, Eucgr.A01374, Eucgr.A01651,
Eucgr.G02439, Eucgr.B03240, Eucgr.I00088, Eucgr.B00761, Eucgr.E01049, Eucgr.H05059, Eucgr.B03983, Eucgr.A02109, Eucgr.L00712, Eucgr.A01954, Eucgr.A02170, Eucgr.F00707, Eucgr.I01758, Eucgr.C04306, Eucgr.H04093, Eucgr.H01256, Eucgr.B00649, Eucgr.B03123, Eucgr.C04163, Eucgr.B01054, Eucgr.H00111, Eucgr.C01763, Eucgr.I02765, Eucgr.C03660, Eucgr.K02736,
Eucgr.B02365, Eucgr.H04411, Eucgr.D00002, Eucgr.K01830, Eucgr.H02264, Eucgr.J01122, Eucgr.B03553, Eucgr.C02835, Eucgr.H00832, Eucgr.G02650, Eucgr.C01815, Eucgr.H01124, Eucgr.H00615, Eucgr.C00026, Eucgr.B01580, Eucgr.K01501, Eucgr.J01278, Eucgr.I01149, Eucgr.C01931, Eucgr.F03108, Eucgr.J00195, Eucgr.L00007, Eucgr.D02166, Eucgr.F02708, Eucgr.F01852,
Eucgr.H05077, Eucgr.H02671, Eucgr.J00095, Eucgr.H04153, Eucgr.A01430, Eucgr.G00082, Eucgr.H00291, Eucgr.C02602, Eucgr.B02673, Eucgr.B00432, Eucgr.H02187, Eucgr.H00055, Eucgr.L01782, Eucgr.E00769, Eucgr.A01802, Eucgr.D01771, Eucgr.I01668, Eucgr.H02645, Eucgr.J02604, Eucgr.B01312, Eucgr.J02674, Eucgr.B00026, Eucgr.H01011, Eucgr.H01934, Eucgr.A00800,
Eucgr.J03017, Eucgr.K02312, Eucgr.D00412, Eucgr.H00419, Eucgr.D00737, Eucgr.G00066, Eucgr.D00222, Eucgr.B03315, Eucgr.G01255, Eucgr.F01191, Eucgr.D00599, Eucgr.D01688, Eucgr.E03968, Eucgr.K01532, Eucgr.H00611, Eucgr.K01709, Eucgr.J02834, Eucgr.B02140, Eucgr.L03509, Eucgr.B03091, Eucgr.C04403, Eucgr.H00167, Eucgr.H02155, Eucgr.F04422, Eucgr.L01272,
Eucgr.H02774, Eucgr.G01034, Eucgr.H03871, Eucgr.B03318, Eucgr.B02507, Eucgr.H03157, Eucgr.A00906, Eucgr.B00116, Eucgr.G02347, Eucgr.H04447, Eucgr.E02362, Eucgr.A01559, Eucgr.C00482, Eucgr.E01677, Eucgr.F03081, Eucgr.J00228, Eucgr.J01862, Eucgr.B01494, Eucgr.K01749, Eucgr.G01976, Eucgr.K03459, Eucgr.F04032, Eucgr.L03067, Eucgr.H03874, Eucgr.D00891,
Eucgr.A01669, Eucgr.H01059, Eucgr.I00594, Eucgr.I02139, Eucgr.A00932, Eucgr.J00944, Eucgr.E00291, Eucgr.F04485, Eucgr.A00028, Eucgr.I02463, Eucgr.K01300, Eucgr.G02384, Eucgr.H00194, Eucgr.H03207, Eucgr.D02650, Eucgr.C02865, Eucgr.I02045, Eucgr.H00938, Eucgr.G00203, Eucgr.H04240, Eucgr.F04426, Eucgr.C03901, Eucgr.C03702, Eucgr.B04002, Eucgr.J01712,
Eucgr.J02947, Eucgr.C00345, Eucgr.K03271, Eucgr.K03375, Eucgr.E04107, Eucgr.B03229, Eucgr.H03961, Eucgr.J00881, Eucgr.G02496, Eucgr.B02871, Eucgr.E01790, Eucgr.J02629, Eucgr.B03922, Eucgr.D00400, Eucgr.J00509, Eucgr.C04343, Eucgr.B00681, Eucgr.E00595, Eucgr.F03169, Eucgr.C02261, Eucgr.I01266, Eucgr.D02618, Eucgr.C01660, Eucgr.H02049, Eucgr.D00684,
Eucgr.E04312, Eucgr.G00324, Eucgr.J01385, Eucgr.H04561, Eucgr.H01610, Eucgr.H04814, Eucgr.A01482, Eucgr.J02936, Eucgr.B01592, Eucgr.J01644, Eucgr.I02242, Eucgr.H01951, Eucgr.B00027, Eucgr.B00512, Eucgr.J01181, Eucgr.I02622, Eucgr.H02358, Eucgr.H01144, Eucgr.G00454, Eucgr.C03399, Eucgr.H00794, Eucgr.I00863, Eucgr.E01841, Eucgr.B01524, Eucgr.E04141,
Eucgr.D01736, Eucgr.C03920, Eucgr.H00140, Eucgr.H00043, Eucgr.J00369, Eucgr.J00874, Eucgr.I01156, Eucgr.H04196, Eucgr.C01849, Eucgr.A00867, Eucgr.B00228, Eucgr.D01750, Eucgr.A01474, Eucgr.E00217, Eucgr.B03543, Eucgr.D00126, Eucgr.J01816, Eucgr.F03171, Eucgr.H01138, Eucgr.L03538, Eucgr.A00238, Eucgr.J03007, Eucgr.F01442, Eucgr.F00885, Eucgr.F04085,
Eucgr.H01131, Eucgr.B03797, Eucgr.F02777, Eucgr.L03056, Eucgr.C00441, Eucgr.A02717, Eucgr.J01084, Eucgr.G01791, Eucgr.J01114, Eucgr.K01122, Eucgr.K01359, Eucgr.B01355, Eucgr.D00391, Eucgr.K00714, Eucgr.H03473, Eucgr.B03850, Eucgr.F03786, Eucgr.C04010, Eucgr.H03769, Eucgr.B02601, Eucgr.F03285, Eucgr.I01563, Eucgr.K01986, Eucgr.I02200, Eucgr.K00981,
Eucgr.A01670, Eucgr.I02379, Eucgr.E00749, Eucgr.E00593, Eucgr.F00167, Eucgr.F01817, Eucgr.F02410, Eucgr.B00947, Eucgr.A01599, Eucgr.B02763, Eucgr.D02512, Eucgr.F04176, Eucgr.J00475, Eucgr.F04068, Eucgr.H03968, Eucgr.A02320, Eucgr.F02738, Eucgr.A01322, Eucgr.F00160, Eucgr.I01378, Eucgr.H03594, Eucgr.H03560, Eucgr.E03500, Eucgr.A00547, Eucgr.B02443

Regulon: Eucgr.A00553 targets
